Pathway: Teichoic acid biosynthesis - Candidatus Brocadia sp. Ega_18-Q3-R5-49_MAXAC.112v2
KEGG pathway broc00552
Organism: Candidatus Brocadia sp. Ega_18-Q3-R5-49_MAXAC.112v2 (Prokaryotes > Bacteria > Planctomycetota > Brocadia)
The steps and any description are KEGG's general ones. This genome's genes are matched to them by orthology.
Class: Metabolism > Glycan biosynthesis and metabolism

Teichoic acids (TAs) are a class of cell surface glycopolymers found in the cell wall of Gram-positive bacteria. They are anionic polymers consisting of glycerol phosphate (GroP) or ribitol phosphate (RboP) repeat units linked by phosphodiester bonds. There are two types of teichoic acids: wall teichoic acid (WTA), which is attached to peptidoglycan by a disaccharide linkage unit, and lipoteichoic acid (LTA), which is attached to the plasma membrane by the Glc-DAG anchor. The repat units of both WTA and LTA may further be modified by glycosyl residues and/or D-alanine esters, generating structural variations.

Reactions
* di-trans,poly-cis-Undecaprenyl diphosphate => di-trans,poly-cis-Undecaprenyl phosphate. di-trans,poly-cis-Undecaprenyl diphosphate + H2O <=> di-trans,poly-cis-Undecaprenyl phosphate + Orthophosphate (R05627, EC 3.6.1.27). Catalysed by undecaprenyl-diphosphatase: IPI25_04045.
